L-methionine biosynthesis via salvage pathway in Trichoplax adhaerens

Class: Amino-acid biosynthesis. Proteins placed by automatic annotation (unreviewed entries).

Sub-pathway: S-methyl-5-thio-alpha-D-ribose 1-phosphate from S-methyl-5'-thioadenosine (phosphorylase route)
Step 1 of 1: S-methyl-5'-thioadenosine phosphorylase (EC 2.4.2.28). Genes: TRIADDRAFT_58826 (B3S3S2)
  S-methyl-5'-thioadenosine + phosphate = 5-(methylsulfanyl)-alpha-D-ribose 1-phosphate + adenine [RHEA:11852]
